PpGpp biosynthesis in Gemmiger formicilis

Class: Purine metabolism. Proteins placed by automatic annotation (unreviewed entries).

Sub-pathway: ppGpp from GTP
Step 1 of 2: GTP diphosphokinase (EC 2.7.6.5). Genes: SAMN02745178_01035 (A0A1T4WW87)
  GTP + ATP = guanosine 3'-diphosphate 5'-triphosphate + AMP [RHEA:22088]
